Glutathione metabolism - Desulfuromonas sp. DDH964
KEGG pathway deu00480
Organism: Desulfuromonas sp. DDH964 (Prokaryotes > Bacteria > Thermodesulfobacteriota > Desulfuromonas)
The steps and any description are KEGG's general ones. This genome's genes are matched to them by orthology.
Class: Metabolism > Metabolism of other amino acids

## Glutathione biosynthesis, glutamate => glutathione (module M00118, complete in this genome)
(1) L-Glutamate => gamma-L-Glutamyl-L-cysteine. ATP + L-Glutamate + L-Cysteine <=> ADP + Orthophosphate + gamma-L-Glutamyl-L-cysteine (R00894, EC 6.3.2.2). Catalysed by glutamate---cysteine ligase: gshA (DBW_3598); glutamate---cysteine ligase / carboxylate-amine ligase: ybdK (DBW_0408).
(2) gamma-L-Glutamyl-L-cysteine => Glutathione. ATP + gamma-L-Glutamyl-L-cysteine + Glycine <=> ADP + Orthophosphate + Glutathione (R00497, EC 6.3.2.3). Catalysed by glutathione synthase: gshB (DBW_2724).

## Further reactions
Cys-Gly => Glycine + L-Cysteine. Cys-Gly + H2O <=> L-Cysteine + Glycine (R00899, EC 3.4.11.1, 3.4.11.2). Catalysed by leucyl aminopeptidase: DBW_0676; aminopeptidase N: DBW_0498.
R-S-Cysteinylglycine => S-Substituted L-cysteine + Glycine. R-S-Cysteinylglycine + H2O <=> S-Substituted L-cysteine + Glycine (R04951, EC 3.4.11.1, 3.4.11.2). Catalysed by leucyl aminopeptidase: DBW_0676; aminopeptidase N: DBW_0498.
NADP+ => NADPH. Isocitrate + NADP+ <=> 2-Oxoglutarate + CO2 + NADPH + H+ (R00267, EC 1.1.1.42). Catalysed by isocitrate dehydrogenase: DBW_1362.

## Modules complete in this genome
Glutathione biosynthesis, glutamate => glutathione (M00118)
